Beta-alanine metabolism in Haemonchus contortus
Subsystem of Haecon_GEMv09 (haecon-GEM), a genome-scale metabolic model of Haemonchus contortus. It holds 14 reactions and 16 genes.

reaction | equation | compartment | EC | gene rule | PMID
spermidine:oxygen oxidoreductase (spermidine-forming) | H2O + O2 + spermine => 3-amino-propanal + H2O2 + spermidine | cytosol | 1.5.3.17 | V3C99_013997 or V3C99_015481 | -
MAR04079 | 3-amino-propanal + H2O + NADP+ => beta-alanine + 2 H+ + NADPH | cytosol | 1.2.1.3 | V3C99_000187 or V3C99_001712 or V3C99_013685 or V3C99_013686 or V3C99_016653 | -
MAR07993 | 3-amino-propanal + H2O + NAD+ => beta-alanine + 2 H+ + NADH | cytosol | 1.2.1.3 | V3C99_000187 or V3C99_001712 or V3C99_013685 or V3C99_013686 or V3C99_016653 | -
spermidine:(acceptor) oxidoreductase | H2O + O2 + spermidine => 1,3-diaminopropane + 4-aminobutanal + H2O2 | cytosol | - | - | -
4-aminobutanal:NAD+ 1-oxidoreductase | 4-aminobutanal + H2O + NAD+ => 4-aminobutyrate + 2 H+ + NADH | cytosol | 1.2.1.19 | V3C99_000187 | -
L-aspartate 1-carboxy-lyase (beta-alanine-forming) | aspartate + H+ => beta-alanine + CO2 | cytosol | 4.1.1.11, 4.1.1.15 | V3C99_002357 | -
beta-alanine:2-oxoglutarate aminotransferase | 3-oxopropanoate + glutamate <=> AKG + beta-alanine | mitochondria | 2.6.1.55, 2.6.1.19 | V3C99_008139 | -
3-ureidopropanoate amidohydrolase | 3-ureidopropionate + H+ + H2O => beta-alanine + CO2 + NH3 | cytosol | 3.5.1.6 | V3C99_013517 | -
Nalpha-(beta-alanyl)-L-histidine hydrolase | carnosine + H2O => beta-alanine + histidine | cytosol | 3.4.13.3, 3.4.13.20 | V3C99_017660 | -
4-aminobutanal:NAD+ 1-oxidoreductase | 4-aminobutanal + H2O + NAD+ => 4-aminobutyrate + 2 H+ + NADH | mitochondria | 1.2.1.3, 1.2.1.19 | V3C99_000187 or V3C99_001712 or V3C99_013685 or V3C99_013686 or V3C99_016653 | -
3-Hydroxypropionyl-CoA hydro-lyase | acrylyl-CoA + H2O <=> 3-hydroxypropionyl-CoA | mitochondria | 4.2.1.17 | V3C99_004001 and V3C99_005832 and V3C99_013974 | -
3-Hydroxyisobutyryl-Coenzyme A Hydrolase | H2O + 3-hydroxypropionyl-CoA => CoA + H+ + hydracrylate | cytosol | 3.1.2.4 | V3C99_000787 | -
Beta-Aminopropion Aldehyde:NAD+ Oxidoreductase, Mitochondrial | H2O + NAD+ + 3-amino-propanal => beta-alanine + 2 H+ + NADH | mitochondria | 1.5.1.12 | V3C99_012772 or V3C99_013685 or V3C99_013686 | -
Propenoyl Coenzyme A Hydrolase, Peroxisomal | H2O + acrylyl-CoA => 3-hydroxypropionyl-CoA | peroxisome | 4.2.1.17 | V3C99_013974 | -

Genes: V3C99_013997, V3C99_015481, V3C99_000187, V3C99_001712, V3C99_013685, V3C99_013686, V3C99_016653, V3C99_002357, V3C99_008139, V3C99_013517, V3C99_017660, V3C99_004001, V3C99_005832, V3C99_013974, V3C99_000787, V3C99_012772